Galactose metabolism - Caldicellulosiruptor changbaiensis
KEGG pathway ccha00052
Organism: Caldicellulosiruptor changbaiensis (Prokaryotes > Bacteria > other Bacillota > Caldicellulosiruptor)
The steps and any description are KEGG's general ones. This genome's genes are matched to them by orthology.
Class: Metabolism > Carbohydrate metabolism

[UDP-Gal biosynthesis, Gal => UDP-Gal (module M00554, complete in this genome)]
(1) alpha-D-Galactose => alpha-D-Galactose 1-phosphate. ATP + alpha-D-Galactose <=> ADP + alpha-D-Galactose 1-phosphate (R01092, EC 2.7.1.6). Catalysed by galactokinase: ELD05_08880.
(2) alpha-D-Galactose 1-phosphate <=> UDP-alpha-D-galactose. UDP-glucose + alpha-D-Galactose 1-phosphate <=> D-Glucose 1-phosphate + UDP-alpha-D-galactose (R00955, EC 2.7.7.12). Catalysed by UDPglucose--hexose-1-phosphate uridylyltransferase: galT (ELD05_08885).

[Further reactions]
  UDP-alpha-D-galactose <=> UDP-glucose. UDP-glucose <=> UDP-alpha-D-galactose (R00291, EC 5.1.3.2). Catalysed by UDP-glucose 4-epimerase: ELD05_08440, galE (ELD05_08875).
  D-Tagatose 6-phosphate <=> D-Tagatose 1,6-bisphosphate. D-Tagatose 6-phosphate + ATP <=> D-Tagatose 1,6-bisphosphate + ADP (R03236, EC 2.7.1.11). Catalysed by 6-phosphofructokinase 1: pfkA (ELD05_07150); ATP-dependent phosphofructokinase / diphosphate-dependent phosphofructokinase: ELD05_09310.
  D-Tagatose 6-phosphate <=> D-Tagatose 1,6-bisphosphate. CTP + D-Tagatose 6-phosphate <=> CDP + D-Tagatose 1,6-bisphosphate (R03237, EC 2.7.1.11). Catalysed by 6-phosphofructokinase 1: pfkA.
  D-Tagatose 6-phosphate <=> D-Tagatose 1,6-bisphosphate. UTP + D-Tagatose 6-phosphate <=> UDP + D-Tagatose 1,6-bisphosphate (R03238, EC 2.7.1.11). Catalysed by 6-phosphofructokinase 1: pfkA.
  D-Tagatose 6-phosphate <=> D-Tagatose 1,6-bisphosphate. ITP + D-Tagatose 6-phosphate <=> IDP + D-Tagatose 1,6-bisphosphate (R03239, EC 2.7.1.11). Catalysed by 6-phosphofructokinase 1: pfkA.
  Lactose => alpha-D-Glucose + D-Galactose. Lactose + H2O <=> alpha-D-Glucose + D-Galactose (R01678, EC 3.2.1.23). Catalysed by beta-galactosidase: ELD05_01690, ELD05_04225.
  alpha-D-Glucose <=> alpha-D-Glucose 6-phosphate. ATP + alpha-D-Glucose <=> ADP + alpha-D-Glucose 6-phosphate (R01786, EC 2.7.1.2). Catalysed by glucokinase: ELD05_10975.
  Galactan => D-Galactose. Galactan + H2O <=> D-Galactose + Galactan (R01105, EC 3.2.1.23). Catalysed by beta-galactosidase: ELD05_01690, ELD05_04225; beta-galactosidase: ELD05_09755.
  alpha-D-Galactosyl-(1->3)-1D-myo-inositol <=> D-Galactose + myo-Inositol. alpha-D-Galactosyl-(1->3)-1D-myo-inositol + H2O <=> myo-Inositol + D-Galactose (R01194, EC 3.2.1.22). Catalysed by alpha-galactosidase: ELD05_08625; alpha-galactosidase: ELD05_02445.
  Raffinose => Sucrose. Raffinose + H2O <=> D-Galactose + Sucrose (R01103, EC 3.2.1.22). Catalysed by alpha-galactosidase: ELD05_08625; alpha-galactosidase: ELD05_02445.
  Sucrose => D-Glucose + D-Fructose. Sucrose + H2O <=> D-Fructose + D-Glucose (R00801, EC 3.2.1.10, 3.2.1.26). Catalysed by oligo-1,6-glucosidase: ELD05_12810; beta-fructofuranosidase: ELD05_02435.
  Raffinose => Melibiose. Raffinose + H2O <=> Melibiose + D-Fructose (R02410, EC 3.2.1.26). Catalysed by beta-fructofuranosidase: ELD05_02435.
  Melibiose => D-Galactose + D-Glucose. Melibiose + H2O <=> D-Galactose + D-Glucose (R01101, EC 3.2.1.22). Catalysed by alpha-galactosidase: ELD05_08625; alpha-galactosidase: ELD05_02445.
  Stachyose => D-Galactose + Raffinose. Stachyose + H2O <=> Raffinose + D-Galactose (R03634, EC 3.2.1.22). Catalysed by alpha-galactosidase: ELD05_08625; alpha-galactosidase: ELD05_02445.
  Stachyose => D-Gal alpha 1->6D-Gal alpha 1->6D-Glucose. Stachyose + H2O <=> D-Gal alpha 1->6D-Gal alpha 1->6D-Glucose + D-Fructose (R03635, EC 3.2.1.26). Catalysed by beta-fructofuranosidase: ELD05_02435.
  D-Gal alpha 1->6D-Gal alpha 1->6D-Glucose => Melibiose + D-Galactose. D-Gal alpha 1->6D-Gal alpha 1->6D-Glucose + H2O <=> D-Galactose + Melibiose (R05549, EC 3.2.1.22). Catalysed by alpha-galactosidase: ELD05_08625; alpha-galactosidase: ELD05_02445.
  D-Glucose 1-phosphate <=> UDP-glucose. UTP + D-Glucose 1-phosphate <=> Diphosphate + UDP-glucose (R00289, EC 2.7.7.9). Catalysed by UTP--glucose-1-phosphate uridylyltransferase: galU (ELD05_08425).
  3-beta-D-Galactosyl-sn-glycerol <=> Glycerol + D-Galactose. 3-beta-D-Galactosyl-sn-glycerol + H2O <=> D-Galactose + Glycerol (R01104, EC 3.2.1.22). Catalysed by alpha-galactosidase: ELD05_08625; alpha-galactosidase: ELD05_02445.
  Epimelibiose <=> D-Mannose + D-Galactose. Epimelibiose + H2O <=> D-Mannose + D-Galactose (R01329, EC 3.2.1.22). Catalysed by alpha-galactosidase: ELD05_08625; alpha-galactosidase: ELD05_02445.
  Melibiitol <=> D-Sorbitol + D-Galactose. Melibiitol + H2O <=> D-Sorbitol + D-Galactose (R02926, EC 3.2.1.22). Catalysed by alpha-galactosidase: ELD05_08625; alpha-galactosidase: ELD05_02445.

[Modules complete in this genome]
  UDP-Gal biosynthesis, Gal => UDP-Gal (M00554)
